Organism: Petunia axillaris
Source: MapMan bin assignment (PLAZA 5.0)

Genes assigned to this bin (5):
Peaxi162Scf00089g00126, Peaxi162Scf00536g00512, Peaxi162Scf01356g00004, Peaxi162Scf00245g00317, Peaxi162Scf00032g02416

MapMan bin: Lipid metabolism > lipid degradation > phospholipase activities > phospholipase C activities > phospholipase C (nPLC)
Identifier: 5.7.2.3.1
Parent bin: Lipid metabolism > lipid degradation > phospholipase activities > phospholipase C activities
